Organism: Brassica oleracea
Source: MapMan bin assignment (PLAZA 5.0)

Monomeric carboxylase (2):
BolC8t47818H, BolC6t35373H

Polymeric carboxylase complex (14):
BolSC47t61099H, BolSC35t60752H, BolC2t06750H, BolC8t52441H, BolC9t59005H, BolC5t33823H, BolC3t14866H, BolC3t13316H, BolC4t22569H, BolC1t04826H, BolC3t13393H, BolC8t50763H, BolC5t29587H, BolSC35t60644H

MapMan bin: Lipid metabolism > fatty acid biosynthesis > acetyl-CoA carboxylation
Identifier: 5.1.3
Parent bin: Lipid metabolism > fatty acid biosynthesis
Child terms with annotated genes: Lipid metabolism > fatty acid biosynthesis > acetyl-CoA carboxylation > monomeric acetyl-CoA carboxylase (2); Lipid metabolism > fatty acid biosynthesis > acetyl-CoA carboxylation > polymeric acetyl-CoA carboxylase complex (14)
